L-lysine biosynthesis via DAP pathway in Texcoconibacillus texcoconensis

Class: Amino-acid biosynthesis. Proteins placed by automatic annotation (unreviewed entries).

Sub-pathway: (S)-tetrahydrodipicolinate from L-aspartate
Step 1 of 4: aspartate kinase (EC 2.7.2.4). Genes: HNQ41_000161 (A0A840QL22), HNQ41_000820 (A0A840QMT9)
  L-aspartate + ATP = 4-phospho-L-aspartate + ADP [RHEA:23776]
Step 2 of 4: aspartate-semialdehyde dehydrogenase (EC 1.2.1.11). Genes: asd (HNQ41_000162, A0A840QH92)
  L-aspartate 4-semialdehyde + phosphate + NADP(+) = 4-phospho-L-aspartate + NADPH + H(+) [RHEA:24284]
Step 3 of 4: 4-hydroxy-tetrahydrodipicolinate synthase (EC 4.3.3.7). Genes: dapA (HNQ41_000160, A0A840QCH4)
  L-aspartate 4-semialdehyde + pyruvate = (2S,4S)-4-hydroxy-2,3,4,5-tetrahydrodipicolinate + H2O + H(+) [RHEA:34171]
Step 4 of 4: 4-hydroxy-tetrahydrodipicolinate reductase (EC 1.17.1.8). Genes: dapB (HNQ41_001762, A0A840QQH1)
  (S)-2,3,4,5-tetrahydrodipicolinate + NADP(+) + H2O = (2S,4S)-4-hydroxy-2,3,4,5-tetrahydrodipicolinate + NADPH + H(+) [RHEA:35331]
  (S)-2,3,4,5-tetrahydrodipicolinate + NAD(+) + H2O = (2S,4S)-4-hydroxy-2,3,4,5-tetrahydrodipicolinate + NADH + H(+) [RHEA:35323]

Sub-pathway: LL-2,6-diaminopimelate from (S)-tetrahydrodipicolinate (acetylase route)
Step 1 of 3: tetrahydrodipicolinate N-acetyltransferase (EC 2.3.1.89). Genes: dapH (HNQ41_000393, A0A840QLL7)
  (S)-2,3,4,5-tetrahydrodipicolinate + acetyl-CoA + H2O = L-2-acetamido-6-oxoheptanedioate + CoA [RHEA:13085]
Step 3 of 3: N-acetyldiaminopimelate deacetylase (EC 3.5.1.47). Genes: HNQ41_000392 (A0A840QLL1)
  N-acetyl-(2S,6S)-2,6-diaminopimelate + H2O = (2S,6S)-2,6-diaminopimelate + acetate [RHEA:20405]

Sub-pathway: DL-2,6-diaminopimelate from LL-2,6-diaminopimelate
Step 1 of 1: diaminopimelate epimerase (EC 5.1.1.7). Genes: dapF (HNQ41_001740, A0A840QQF0)
  (2S,6S)-2,6-diaminopimelate = meso-2,6-diaminopimelate [RHEA:15393]

Sub-pathway: L-lysine from DL-2,6-diaminopimelate
Step 1 of 1: diaminopimelate decarboxylase (EC 4.1.1.20). Genes: lysA (HNQ41_001139, A0A840QNL5)
  meso-2,6-diaminopimelate + H(+) = L-lysine + CO2 [RHEA:15101]
